Target: Cwc25
Organism: Rattus norvegicus (translated from human by orthology)
Evidence: text mining, prediction, high-throughput screens or automatic expansion of pathway diagrams; not curated as such by hand
Identifier: A0A8I5ZK98

Text-mined or predicted regulation:
Transcription factors without a cited paper, each regulates transcription of Cwc25: A0A8I5ZMQ8, Egr1, Ets1, Hnf4a, Tfap2c [PAZAR, DoRothEA confidence D]; A6HTZ6, A6JIQ4, Atf3, Nr3c1 [ENCODE-proximal]